EMBL GEMs Paenibacillus pabuli NBRC 13638: Valine, leucine and isoleucine degradation
Organism: Paenibacillus pabuli NBRC 13638
4 reactions and 4 genes.
The model file names no subsystems; reactions are grouped by the subsystem or pathway that their identifiers have in BiGG, VMH, KEGG or MetaCyc, so a group may be only a fragment of its pathway.

1. 3-hydroxyacyl-CoA dehydratase (3-hydroxyisobutyryl-CoA) (mitochondria) (ECOAH12), EC 4.2.1.17
   H2O + 2-Methylprop-2-enoyl-CoA → (S)-3-Hydroxyisobutyryl-CoA  (cytosol)

2. 2-oxoisovalerate dehydrogenase (acylating; 4-methyl-2-oxopentaoate) (OIVD1r), EC 1.2.1.25
   4-Methyl-2-oxopentanoate + CoA + NAD+ → CO2 + NADH + Isovaleryl-CoA  (cytosol)
   Genes: WP_053784434.1 and WP_062324385.1 and WP_062324386.1 and WP_062324387.1

3. 2-oxoisovalerate dehydrogenase (acylating; 3-methyl-2-oxobutanoate) (OIVD2), EC 1.2.1.25
   3-Methyl-2-oxobutanoate + CoA + NAD+ → CO2 + NADH + Isobutyryl-CoA  (cytosol)
   Genes: WP_053784434.1 and WP_062324385.1 and WP_062324386.1 and WP_062324387.1

4. 2-oxoisovalerate dehydrogenase (acylating; 3-methyl-2-oxopentanoate) (OIVD3), EC 1.2.1.25
   (S)-3-Methyl-2-oxopentanoate + CoA + NAD+ → CO2 + NADH + 2-Methylbutanoyl-CoA  (cytosol)
   Genes: WP_053784434.1 and WP_062324385.1 and WP_062324386.1 and WP_062324387.1

Genes: WP_053784434.1, WP_062324385.1, WP_062324386.1, WP_062324387.1